Organism: Paenibacillus herberti. Proteins placed by automatic annotation (unreviewed entries).

Sub-pathway: malonyl-CoA from acetyl-CoA
Step 1 of 1: biotin carboxylase (EC 6.3.4.14). Genes: accC (CGZ75_08825, A0A229P463)
  N(6)-biotinyl-L-lysyl-[protein] + hydrogencarbonate + ATP = N(6)-carboxybiotinyl-L-lysyl-[protein] + ADP + phosphate + H(+) [RHEA:13501]
Step 1 of 1: acetyl-CoA carboxytransferase (EC 2.1.3.15). Genes: accD (CGZ75_00650, A0A229NZG7), accA (CGZ75_00655, A0A229NZW0)
  N(6)-carboxybiotinyl-L-lysyl-[protein] + acetyl-CoA = N(6)-biotinyl-L-lysyl-[protein] + malonyl-CoA [RHEA:54728]

Pathway: malonyl-CoA biosynthesis (lipid metabolism) in Paenibacillus herberti.
